S-adenosyl-L-methionine biosynthesis in Roseateles asaccharophilus

Class: Amino-acid biosynthesis. Proteins placed by automatic annotation (unreviewed entries).

Sub-pathway: S-adenosyl-L-methionine from L-methionine
Step 1 of 1: methionine adenosyltransferase (EC 2.5.1.6). Genes: metK (DFR39_10512, A0A4R6N274)
  L-methionine + ATP + H2O = S-adenosyl-L-methionine + phosphate + diphosphate [RHEA:21080]
